Protein neddylation in Torulaspora delbrueckii

Class: Protein modification. Proteins placed by automatic annotation (unreviewed entries).

Other members. Genes: TDEL0C04980 (TDEL_0C04980, G8ZS95)
